Lipoprotein biosynthesis (diacylglyceryl transfer) in Martelella endophytica

Class: Protein modification. Proteins placed by automatic annotation (unreviewed entries).

Member: phosphatidylglycerol--prolipoprotein diacylglyceryl transferase (EC 2.5.1.145). Genes: lgt (TM49_10465, A0A0D5LXE4)
  L-cysteinyl-[prolipoprotein] + a 1,2-diacyl-sn-glycero-3-phospho-(1'-sn-glycerol) = an S-1,2-diacyl-sn-glyceryl-L-cysteinyl-[prolipoprotein] + sn-glycerol 1-phosphate + H(+) [RHEA:56712]
